Ubiquinone biosynthesis in Bordetella genomosp. 13

Class: Cofactor biosynthesis. Proteins placed by automatic annotation (unreviewed entries).

Member: chorismate lyase (EC 4.1.3.40). Genes: ubiC (CAL15_08160, A0A1W6ZAH1)
  chorismate = 4-hydroxybenzoate + pyruvate [RHEA:16505]
Member: 4-hydroxybenzoate polyprenyltransferase (EC 2.5.1.39). Genes: ubiA (CAL15_23135, A0A1W6ZI39)
  all-trans-octaprenyl diphosphate + 4-hydroxybenzoate = 4-hydroxy-3-(all-trans-octaprenyl)benzoate + diphosphate [RHEA:27782]
Member: 2-methoxy-6-polyprenyl-1,4-benzoquinol methylase (EC 2.1.1.201); demethylmenaquinone methyltransferase (EC 2.1.1.163). Genes: ubiE (CAL15_21535, A0A1W6ZHT9)
  a 2-methoxy-6-(all-trans-polyprenyl)benzene-1,4-diol + S-adenosyl-L-methionine = a 5-methoxy-2-methyl-3-(all-trans-polyprenyl)benzene-1,4-diol + S-adenosyl-L-homocysteine + H(+) [RHEA:28286]
  a 2-demethylmenaquinol + S-adenosyl-L-methionine = a menaquinol + S-adenosyl-L-homocysteine + H(+) [RHEA:42640]
Member: 4-hydroxy-3-polyprenylbenzoate decarboxylase (EC 4.1.1.98). Genes: ubiD (CAL15_06060, A0A1W6ZAX1)
  a 4-hydroxy-3-(all-trans-polyprenyl)benzoate + H(+) = a 2-(all-trans-polyprenyl)phenol + CO2 [RHEA:41680]
Member: 3-demethylubiquinol 3-O-methyltransferase (EC 2.1.1.64); 2-polyprenyl-6-hydroxyphenol methylase (EC 2.1.1.222). Genes: ubiG (CAL15_15990, A0A1W6ZFX7)
  a 3-demethylubiquinol + S-adenosyl-L-methionine = a ubiquinol + S-adenosyl-L-homocysteine + H(+) [RHEA:44380]
  a 3-(all-trans-polyprenyl)benzene-1,2-diol + S-adenosyl-L-methionine = a 2-methoxy-6-(all-trans-polyprenyl)phenol + S-adenosyl-L-homocysteine + H(+) [RHEA:31411]
Member: 3-demethoxyubiquinol 3-hydroxylase (EC 1.14.99.60). Genes: coq7 (CAL15_04215, A0A1W6Z8U1)
  a 5-methoxy-2-methyl-3-(all-trans-polyprenyl)benzene-1,4-diol + AH2 + O2 = a 3-demethylubiquinol + A + H2O [RHEA:50908]
Other members. Genes: CAL15_01875 (A0A1W6Z7K1), ubiK (CAL15_14495, A0A1W6ZEB2), CAL15_19000 (A0A1W6ZG41), CAL15_21520 (A0A1W6ZH44), ubiJ (CAL15_21525, A0A1W6ZK09)
